Activation of NMDA receptors and postsynaptic events

Organism: Canis familiaris
Source: Reactome R-CFA-442755; GO: chemical synaptic transmission (GO:0007268)

Inferred computationally, by protein orthology, from the curated human pathway; names of forms and residue numbers follow that pathway's proteins.

Evidence (PubMed): 20842175, 20716669, 23686171, 18616423

Parent pathway: Neurotransmitter receptors and postsynaptic signal transmission
Child pathways:
- Unblocking of NMDA receptors, glutamate binding and activation (followed by: Post NMDA receptor activation events)
- Post NMDA receptor activation events
- Assembly and cell surface presentation of NMDA receptors

Genes (sub-pathways included) (24): A0A8I3PNY6, A0A8I3QNS7, ACTN2, CAMK1, CAMK2A, CAMK2B, CAMK2G, CAMKK1, CAMKK2, CREB1, DLG2, DLG3, DLG4, GRIN1, GRIN2A, GRIN2B, GRIN2C, GRIN2D, GRIN3A, LRRC7, NEFL, RPS6KA1, RPS6KA2, RPS6KA6